Organism: Mucilaginibacter ginkgonis. Proteins placed by automatic annotation (unreviewed entries).

Member: cysteine desulfurase (EC 2.8.1.7). Genes: iscS (GO620_009185, A0A6I4I5C0)
  (sulfur carrier)-H + L-cysteine = (sulfur carrier)-SH + L-alanine [RHEA:43892]

Pathway: iron-sulfur cluster biosynthesis (cofactor biosynthesis) in Mucilaginibacter ginkgonis.
